Organism: Triticum aestivum
Source: MapMan bin assignment (PLAZA 5.0)

Genes assigned to this bin (3):
- LOC123052740 (chlorophyll synthase, chloroplastic)
- LOC123129081 (chlorophyll synthase, chloroplastic)
- LOC123181728 (chlorophyll synthase, chloroplastic)

MapMan bin: Coenzyme metabolism > chlorophyll metabolism > chlorophyll biosynthesis > chlorophyll synthase (CHLG)
Identifier: 7.13.1.5
Parent bin: Coenzyme metabolism > chlorophyll metabolism > chlorophyll biosynthesis
